Type V secretion system in Luteolibacter luteus G-1-1-1

Genome GCF_012913485.1 (Verrucomicrobiota); 2 of 4 orthologous groups present.

- FhaC, Two-partner (type Vb) secretion system  protein, HlyB/FhaC/ShlB/HecB family (COG2831): HHL09_RS03025 (WP_169453014.1, 548 aa), HHL09_RS19640 (WP_205760886.1, 533 aa)
- TamB, Autotransporter translocation and assembly protein TamB (COG2911): HHL09_RS05145 (WP_169453406.1, 516 aa), HHL09_RS22795 (WP_169456979.1, 1150 aa)
Not found in this genome: Hia (COG5295), EstA (COG5571)
